Organism: Gossypium raimondii
Source: PlantRegMap (part 2 of 2)
Method: promoter scan with the factor's binding motif, no further support

Genes with the motif in their promoter, continued:
Gorai.007G293800 Gorai.007G294000 Gorai.007G297200 Gorai.007G299200 Gorai.007G299700 Gorai.007G300900 Gorai.007G302200 Gorai.007G302300 Gorai.007G303000 Gorai.007G305800 Gorai.007G307600 Gorai.007G308600 Gorai.007G311500 Gorai.007G311600 Gorai.007G311800 Gorai.007G313100 Gorai.007G314200 Gorai.007G314800 Gorai.007G315800 Gorai.007G316500 Gorai.007G316800 Gorai.007G319300 Gorai.007G319400 Gorai.007G321900 Gorai.007G322500
Gorai.007G322900 Gorai.007G325300 Gorai.007G329700 Gorai.007G331500 Gorai.007G331700 Gorai.007G333600 Gorai.007G334900 Gorai.007G336600 Gorai.007G336800 Gorai.007G337300 Gorai.007G338000 Gorai.007G340000 Gorai.007G341000 Gorai.007G342200 Gorai.007G342400 Gorai.007G342800 Gorai.007G344500 Gorai.007G348300 Gorai.007G359300 Gorai.007G359900 Gorai.007G360600 Gorai.007G364000 Gorai.007G366300 Gorai.007G366500 Gorai.007G367800
Gorai.007G368500 Gorai.007G372100 Gorai.007G374800 Gorai.007G375600 Gorai.007G375800 Gorai.008G000400 Gorai.008G000700 Gorai.008G000900 Gorai.008G002000 Gorai.008G003900 Gorai.008G004000 Gorai.008G005000 Gorai.008G006100 Gorai.008G008500 Gorai.008G010100 Gorai.008G011500 Gorai.008G012800 Gorai.008G014100 Gorai.008G016100 Gorai.008G016500 Gorai.008G018200 Gorai.008G018300 Gorai.008G018400 Gorai.008G019300 Gorai.008G021500
Gorai.008G022400 Gorai.008G022500 Gorai.008G023700 Gorai.008G024800 Gorai.008G025400 Gorai.008G026800 Gorai.008G028300 Gorai.008G028500 Gorai.008G031000 Gorai.008G031300 Gorai.008G032900 Gorai.008G037600 Gorai.008G040800 Gorai.008G042200 Gorai.008G043000 Gorai.008G046900 Gorai.008G048100 Gorai.008G050700 Gorai.008G051900 Gorai.008G052600 Gorai.008G053700 Gorai.008G055000 Gorai.008G055200 Gorai.008G058300 Gorai.008G060300
Gorai.008G060400 Gorai.008G061800 Gorai.008G066800 Gorai.008G066900 Gorai.008G067100 Gorai.008G067400 Gorai.008G068700 Gorai.008G068900 Gorai.008G074200 Gorai.008G074300 Gorai.008G076000 Gorai.008G077000 Gorai.008G077600 Gorai.008G079700 Gorai.008G080600 Gorai.008G084500 Gorai.008G086600 Gorai.008G087200 Gorai.008G090000 Gorai.008G090400 Gorai.008G091600 Gorai.008G091700 Gorai.008G092300 Gorai.008G095100 Gorai.008G099400
Gorai.008G100600 Gorai.008G101500 Gorai.008G103200 Gorai.008G103400 Gorai.008G105200 Gorai.008G106300 Gorai.008G106400 Gorai.008G108300 Gorai.008G108800 Gorai.008G109400 Gorai.008G111300 Gorai.008G111400 Gorai.008G112800 Gorai.008G121100 Gorai.008G123100 Gorai.008G123800 Gorai.008G127700 Gorai.008G129000 Gorai.008G131700 Gorai.008G131800 Gorai.008G132000 Gorai.008G133200 Gorai.008G133600 Gorai.008G134300 Gorai.008G136200
Gorai.008G136400 Gorai.008G137500 Gorai.008G139100 Gorai.008G139400 Gorai.008G140900 Gorai.008G141100 Gorai.008G143100 Gorai.008G144200 Gorai.008G144300 Gorai.008G146100 Gorai.008G147900 Gorai.008G148300 Gorai.008G149400 Gorai.008G149500 Gorai.008G151200 Gorai.008G153300 Gorai.008G154100 Gorai.008G155200 Gorai.008G162000 Gorai.008G162100 Gorai.008G164400 Gorai.008G165400 Gorai.008G165800 Gorai.008G167100 Gorai.008G167300
Gorai.008G167400 Gorai.008G172300 Gorai.008G174100 Gorai.008G176300 Gorai.008G176700 Gorai.008G177000 Gorai.008G178700 Gorai.008G179300 Gorai.008G180600 Gorai.008G181200 Gorai.008G189000 Gorai.008G191100 Gorai.008G192400 Gorai.008G192500 Gorai.008G197400 Gorai.008G198000 Gorai.008G198100 Gorai.008G199800 Gorai.008G203100 Gorai.008G204300 Gorai.008G210300 Gorai.008G211200 Gorai.008G211500 Gorai.008G211600 Gorai.008G211800
Gorai.008G214800 Gorai.008G215300 Gorai.008G216000 Gorai.008G216700 Gorai.008G216800 Gorai.008G220900 Gorai.008G221900 Gorai.008G222400 Gorai.008G226700 Gorai.008G226900 Gorai.008G227100 Gorai.008G229500 Gorai.008G229700 Gorai.008G230000 Gorai.008G231600 Gorai.008G236800 Gorai.008G238800 Gorai.008G241800 Gorai.008G242700 Gorai.008G245200 Gorai.008G248900 Gorai.008G250200 Gorai.008G252300 Gorai.008G252600 Gorai.008G253200
Gorai.008G254100 Gorai.008G254400 Gorai.008G254600 Gorai.008G258000 Gorai.008G259000 Gorai.008G260200 Gorai.008G262200 Gorai.008G262800 Gorai.008G263200 Gorai.008G263400 Gorai.008G264600 Gorai.008G265000 Gorai.008G266000 Gorai.008G267600 Gorai.008G268300 Gorai.008G268500 Gorai.008G269500 Gorai.008G269800 Gorai.008G269900 Gorai.008G270500 Gorai.008G271500 Gorai.008G272300 Gorai.008G272500 Gorai.008G274500 Gorai.008G275400
Gorai.008G275600 Gorai.008G277500 Gorai.008G278000 Gorai.008G278400 Gorai.008G280000 Gorai.008G280500 Gorai.008G280600 Gorai.008G280700 Gorai.008G282000 Gorai.008G282600 Gorai.008G282800 Gorai.008G283500 Gorai.008G286800 Gorai.008G293600 Gorai.008G294400 Gorai.008G294900 Gorai.008G296300 Gorai.009G001100 Gorai.009G001500 Gorai.009G006100 Gorai.009G006900 Gorai.009G009500 Gorai.009G012400 Gorai.009G013300 Gorai.009G013400
Gorai.009G017600 Gorai.009G018800 Gorai.009G019900 Gorai.009G021800 Gorai.009G023600 Gorai.009G025300 Gorai.009G026700 Gorai.009G027000 Gorai.009G027100 Gorai.009G030200 Gorai.009G031700 Gorai.009G032200 Gorai.009G032300 Gorai.009G032900 Gorai.009G033500 Gorai.009G034600 Gorai.009G034800 Gorai.009G037000 Gorai.009G037100 Gorai.009G037400 Gorai.009G040300 Gorai.009G044200 Gorai.009G047100 Gorai.009G050600 Gorai.009G053100
Gorai.009G054500 Gorai.009G055400 Gorai.009G055700 Gorai.009G059000 Gorai.009G061600 Gorai.009G063000 Gorai.009G063900 Gorai.009G064100 Gorai.009G065500 Gorai.009G067300 Gorai.009G067500 Gorai.009G070700 Gorai.009G073100 Gorai.009G075500 Gorai.009G078300 Gorai.009G083900 Gorai.009G084600 Gorai.009G085000 Gorai.009G085300 Gorai.009G086300 Gorai.009G088300 Gorai.009G089300 Gorai.009G089900 Gorai.009G090600 Gorai.009G090800
Gorai.009G091200 Gorai.009G092000 Gorai.009G092300 Gorai.009G094700 Gorai.009G095000 Gorai.009G096500 Gorai.009G100700 Gorai.009G100800 Gorai.009G101000 Gorai.009G101400 Gorai.009G101700 Gorai.009G104100 Gorai.009G105000 Gorai.009G108600 Gorai.009G109800 Gorai.009G112600 Gorai.009G113500 Gorai.009G114500 Gorai.009G116600 Gorai.009G119900 Gorai.009G121500 Gorai.009G122900 Gorai.009G123400 Gorai.009G123500 Gorai.009G123800
Gorai.009G123900 Gorai.009G125300 Gorai.009G125800 Gorai.009G128200 Gorai.009G134300 Gorai.009G134900 Gorai.009G135300 Gorai.009G136000 Gorai.009G138600 Gorai.009G140900 Gorai.009G141500 Gorai.009G141600 Gorai.009G142500 Gorai.009G142600 Gorai.009G142800 Gorai.009G144000 Gorai.009G144100 Gorai.009G144200 Gorai.009G149300 Gorai.009G150800 Gorai.009G151000 Gorai.009G151700 Gorai.009G152800 Gorai.009G153000 Gorai.009G154400
Gorai.009G155400 Gorai.009G160100 Gorai.009G161100 Gorai.009G166800 Gorai.009G169500 Gorai.009G172600 Gorai.009G172700 Gorai.009G173700 Gorai.009G173800 Gorai.009G174900 Gorai.009G175800 Gorai.009G178700 Gorai.009G179100 Gorai.009G179500 Gorai.009G179900 Gorai.009G180300 Gorai.009G181100 Gorai.009G183200 Gorai.009G183600 Gorai.009G184800 Gorai.009G185000 Gorai.009G185200 Gorai.009G188000 Gorai.009G189500 Gorai.009G190800
Gorai.009G191800 Gorai.009G192700 Gorai.009G193000 Gorai.009G193100 Gorai.009G197300 Gorai.009G197800 Gorai.009G198200 Gorai.009G198300 Gorai.009G199800 Gorai.009G201800 Gorai.009G201900 Gorai.009G202900 Gorai.009G203800 Gorai.009G204600 Gorai.009G207000 Gorai.009G209500 Gorai.009G210300 Gorai.009G211100 Gorai.009G212200 Gorai.009G212600 Gorai.009G214700 Gorai.009G215600 Gorai.009G216000 Gorai.009G217100 Gorai.009G218400
Gorai.009G219300 Gorai.009G219600 Gorai.009G220200 Gorai.009G220300 Gorai.009G221400 Gorai.009G222200 Gorai.009G224300 Gorai.009G224400 Gorai.009G225300 Gorai.009G230700 Gorai.009G231100 Gorai.009G233400 Gorai.009G234400 Gorai.009G234900 Gorai.009G235400 Gorai.009G235500 Gorai.009G237900 Gorai.009G239700 Gorai.009G242600 Gorai.009G243700 Gorai.009G246000 Gorai.009G251200 Gorai.009G251400 Gorai.009G251500 Gorai.009G252900
Gorai.009G253100 Gorai.009G253600 Gorai.009G254900 Gorai.009G257700 Gorai.009G262000 Gorai.009G262200 Gorai.009G262900 Gorai.009G270300 Gorai.009G272600 Gorai.009G272900 Gorai.009G273800 Gorai.009G275400 Gorai.009G278700 Gorai.009G280300 Gorai.009G281300 Gorai.009G282100 Gorai.009G282200 Gorai.009G286200 Gorai.009G288400 Gorai.009G289000 Gorai.009G293700 Gorai.009G293800 Gorai.009G295900 Gorai.009G296300 Gorai.009G297200
Gorai.009G297300 Gorai.009G297400 Gorai.009G297600 Gorai.009G297700 Gorai.009G299100 Gorai.009G300000 Gorai.009G301100 Gorai.009G303200 Gorai.009G304200 Gorai.009G307300 Gorai.009G317000 Gorai.009G319700 Gorai.009G325100 Gorai.009G327800 Gorai.009G329500 Gorai.009G331300 Gorai.009G332200 Gorai.009G332400 Gorai.009G334100 Gorai.009G335800 Gorai.009G337200 Gorai.009G338600 Gorai.009G340700 Gorai.009G341000 Gorai.009G341900
Gorai.009G345200 Gorai.009G346000 Gorai.009G348200 Gorai.009G350900 Gorai.009G351300 Gorai.009G351700 Gorai.009G358400 Gorai.009G358600 Gorai.009G359000 Gorai.009G359700 Gorai.009G361300 Gorai.009G366800 Gorai.009G367200 Gorai.009G367300 Gorai.009G367900 Gorai.009G371200 Gorai.009G372100 Gorai.009G372700 Gorai.009G376800 Gorai.009G377600 Gorai.009G382300 Gorai.009G386100 Gorai.009G386800 Gorai.009G390300 Gorai.009G390500
Gorai.009G391600 Gorai.009G392700 Gorai.009G395700 Gorai.009G396200 Gorai.009G396800 Gorai.009G403000 Gorai.009G404700 Gorai.009G405400 Gorai.009G408700 Gorai.009G409200 Gorai.009G410300 Gorai.009G410700 Gorai.009G410900 Gorai.009G411100 Gorai.009G411200 Gorai.009G412800 Gorai.009G413000 Gorai.009G416400 Gorai.009G417500 Gorai.009G419300 Gorai.009G420700 Gorai.009G421200 Gorai.009G421400 Gorai.009G425000 Gorai.009G427800
Gorai.009G431200 Gorai.009G433200 Gorai.009G434600 Gorai.009G438000 Gorai.009G441000 Gorai.009G441100 Gorai.009G446100 Gorai.009G447000 Gorai.009G448600 Gorai.009G450100 Gorai.009G450900 Gorai.009G452600 Gorai.009G455700 Gorai.010G004000 Gorai.010G004100 Gorai.010G005000 Gorai.010G006000 Gorai.010G006100 Gorai.010G007200 Gorai.010G007300 Gorai.010G014300 Gorai.010G018200 Gorai.010G018400 Gorai.010G019100 Gorai.010G020000
Gorai.010G024600 Gorai.010G029600 Gorai.010G032700 Gorai.010G032900 Gorai.010G033900 Gorai.010G034600 Gorai.010G034700 Gorai.010G035400 Gorai.010G036600 Gorai.010G047100 Gorai.010G047700 Gorai.010G048500 Gorai.010G050300 Gorai.010G051600 Gorai.010G051900 Gorai.010G052100 Gorai.010G052900 Gorai.010G053800 Gorai.010G054900 Gorai.010G055500 Gorai.010G055800 Gorai.010G057000 Gorai.010G058500 Gorai.010G058700 Gorai.010G060100
Gorai.010G062600 Gorai.010G063500 Gorai.010G063800 Gorai.010G064100 Gorai.010G067700 Gorai.010G067900 Gorai.010G068100 Gorai.010G070100 Gorai.010G072900 Gorai.010G074600 Gorai.010G076600 Gorai.010G076700 Gorai.010G077400 Gorai.010G077600 Gorai.010G077900 Gorai.010G079600 Gorai.010G079700 Gorai.010G082100 Gorai.010G083000 Gorai.010G085300 Gorai.010G086100 Gorai.010G086500 Gorai.010G086700 Gorai.010G087000 Gorai.010G087900
Gorai.010G088100 Gorai.010G089100 Gorai.010G089900 Gorai.010G091100 Gorai.010G091700 Gorai.010G092500 Gorai.010G092900 Gorai.010G093200 Gorai.010G093700 Gorai.010G094500 Gorai.010G094900 Gorai.010G095300 Gorai.010G100100 Gorai.010G109700 Gorai.010G110000 Gorai.010G110600 Gorai.010G112400 Gorai.010G116200 Gorai.010G116500 Gorai.010G118900 Gorai.010G121000 Gorai.010G123700 Gorai.010G124000 Gorai.010G126500 Gorai.010G128100
Gorai.010G130000 Gorai.010G130800 Gorai.010G131300 Gorai.010G131400 Gorai.010G134400 Gorai.010G137300 Gorai.010G140200 Gorai.010G141400 Gorai.010G143600 Gorai.010G144600 Gorai.010G152100 Gorai.010G155400 Gorai.010G159800 Gorai.010G162400 Gorai.010G163400 Gorai.010G167000 Gorai.010G168300 Gorai.010G168400 Gorai.010G171000 Gorai.010G171500 Gorai.010G172300 Gorai.010G176200 Gorai.010G176700 Gorai.010G180900 Gorai.010G181700
Gorai.010G182800 Gorai.010G185900 Gorai.010G186300 Gorai.010G187200 Gorai.010G189500 Gorai.010G190100 Gorai.010G193600 Gorai.010G194300 Gorai.010G195300 Gorai.010G195600 Gorai.010G199100 Gorai.010G200600 Gorai.010G200800 Gorai.010G201300 Gorai.010G202400 Gorai.010G203600 Gorai.010G204500 Gorai.010G205500 Gorai.010G207600 Gorai.010G210000 Gorai.010G212100 Gorai.010G213600 Gorai.010G214000 Gorai.010G214800 Gorai.010G215200
Gorai.010G215500 Gorai.010G215700 Gorai.010G218400 Gorai.010G218800 Gorai.010G219000 Gorai.010G219700 Gorai.010G220400 Gorai.010G225000 Gorai.010G229100 Gorai.010G229300 Gorai.010G231200 Gorai.010G231900 Gorai.010G233500 Gorai.010G234800 Gorai.010G235000 Gorai.010G235900 Gorai.010G236300 Gorai.010G237500 Gorai.010G238500 Gorai.010G239300 Gorai.010G240000 Gorai.010G241000 Gorai.010G243500 Gorai.010G244300 Gorai.010G246300
Gorai.010G247200 Gorai.010G248600 Gorai.010G253700 Gorai.010G256700 Gorai.011G001000 Gorai.011G002600 Gorai.011G002700 Gorai.011G003800 Gorai.011G009300 Gorai.011G012800 Gorai.011G015900 Gorai.011G018700 Gorai.011G020000 Gorai.011G022800 Gorai.011G023400 Gorai.011G027500 Gorai.011G028200 Gorai.011G029400 Gorai.011G029600 Gorai.011G031800 Gorai.011G031900 Gorai.011G036200 Gorai.011G037000 Gorai.011G040200 Gorai.011G041800
Gorai.011G043200 Gorai.011G043400 Gorai.011G044900 Gorai.011G045700 Gorai.011G046500 Gorai.011G047800 Gorai.011G048100 Gorai.011G048600 Gorai.011G049400 Gorai.011G049600 Gorai.011G050200 Gorai.011G052500 Gorai.011G056400 Gorai.011G057500 Gorai.011G059100 Gorai.011G059700 Gorai.011G061500 Gorai.011G062900 Gorai.011G063500 Gorai.011G063600 Gorai.011G075200 Gorai.011G077400 Gorai.011G078700 Gorai.011G081700 Gorai.011G082500
Gorai.011G087500 Gorai.011G087700 Gorai.011G089000 Gorai.011G091900 Gorai.011G092700 Gorai.011G093400 Gorai.011G095100 Gorai.011G095600 Gorai.011G096000 Gorai.011G100200 Gorai.011G101400 Gorai.011G103300 Gorai.011G103600 Gorai.011G105400 Gorai.011G108300 Gorai.011G109400 Gorai.011G110000 Gorai.011G110300 Gorai.011G111100 Gorai.011G111800 Gorai.011G112800 Gorai.011G113800 Gorai.011G114200 Gorai.011G114900 Gorai.011G118900
Gorai.011G120900 Gorai.011G122400 Gorai.011G124500 Gorai.011G126100 Gorai.011G126900 Gorai.011G127000 Gorai.011G129000 Gorai.011G129300 Gorai.011G129500 Gorai.011G131100 Gorai.011G131600 Gorai.011G132300 Gorai.011G133500 Gorai.011G133600 Gorai.011G133800 Gorai.011G138100 Gorai.011G140800 Gorai.011G143200 Gorai.011G145500 Gorai.011G147600 Gorai.011G147700 Gorai.011G150700 Gorai.011G151100 Gorai.011G151600 Gorai.011G151800
Gorai.011G152400 Gorai.011G153300 Gorai.011G159400 Gorai.011G161900 Gorai.011G162300 Gorai.011G167500 Gorai.011G167600 Gorai.011G172300 Gorai.011G173000 Gorai.011G174000 Gorai.011G175300 Gorai.011G176700 Gorai.011G179000 Gorai.011G180900 Gorai.011G181000 Gorai.011G182000 Gorai.011G182100 Gorai.011G182700 Gorai.011G184800 Gorai.011G185400 Gorai.011G185800 Gorai.011G186600 Gorai.011G187700 Gorai.011G188100 Gorai.011G189600
Gorai.011G190400 Gorai.011G190700 Gorai.011G193700 Gorai.011G194100 Gorai.011G194200 Gorai.011G194600 Gorai.011G195700 Gorai.011G196300 Gorai.011G199600 Gorai.011G200100 Gorai.011G204600 Gorai.011G208400 Gorai.011G209700 Gorai.011G209800 Gorai.011G210600 Gorai.011G212400 Gorai.011G220400 Gorai.011G220700 Gorai.011G220800 Gorai.011G222500 Gorai.011G222700 Gorai.011G223700 Gorai.011G224200 Gorai.011G226100 Gorai.011G228700
Gorai.011G229500 Gorai.011G230200 Gorai.011G233800 Gorai.011G235400 Gorai.011G235700 Gorai.011G238300 Gorai.011G240200 Gorai.011G241400 Gorai.011G241900 Gorai.011G245000 Gorai.011G254300 Gorai.011G255900 Gorai.011G256100 Gorai.011G262700 Gorai.011G263300 Gorai.011G264400 Gorai.011G264700 Gorai.011G265500 Gorai.011G266100 Gorai.011G268700 Gorai.011G269200 Gorai.011G270300 Gorai.011G274900 Gorai.011G276300 Gorai.011G277800
Gorai.011G279900 Gorai.011G284300 Gorai.011G286700 Gorai.011G292400 Gorai.011G295400 Gorai.012G001000 Gorai.012G001300 Gorai.012G002200 Gorai.012G003400 Gorai.012G003600 Gorai.012G007800 Gorai.012G009100 Gorai.012G011000 Gorai.012G013600 Gorai.012G014400 Gorai.012G019200 Gorai.012G020400 Gorai.012G021700 Gorai.012G022000 Gorai.012G023400 Gorai.012G031400 Gorai.012G034500 Gorai.012G036700 Gorai.012G039000 Gorai.012G039400
Gorai.012G041500 Gorai.012G044200 Gorai.012G049700 Gorai.012G050200 Gorai.012G052100 Gorai.012G053000 Gorai.012G055100 Gorai.012G057600 Gorai.012G057800 Gorai.012G061100 Gorai.012G061500 Gorai.012G061900 Gorai.012G062400 Gorai.012G063000 Gorai.012G063600 Gorai.012G064200 Gorai.012G065500 Gorai.012G066100 Gorai.012G069700 Gorai.012G071400 Gorai.012G072200 Gorai.012G072600 Gorai.012G073500 Gorai.012G077900 Gorai.012G079000
Gorai.012G080300 Gorai.012G080900 Gorai.012G081800 Gorai.012G082900 Gorai.012G083500 Gorai.012G091500 Gorai.012G092600 Gorai.012G093000 Gorai.012G096600 Gorai.012G097000 Gorai.012G097500 Gorai.012G099800 Gorai.012G103700 Gorai.012G104900 Gorai.012G105000 Gorai.012G107500 Gorai.012G110700 Gorai.012G113300 Gorai.012G114300 Gorai.012G114400 Gorai.012G116100 Gorai.012G116800 Gorai.012G118700 Gorai.012G120200 Gorai.012G124700
Gorai.012G125200 Gorai.012G132100 Gorai.012G133100 Gorai.012G138500 Gorai.012G141800 Gorai.012G142300 Gorai.012G142700 Gorai.012G142800 Gorai.012G142900 Gorai.012G147000 Gorai.012G149100 Gorai.012G149900 Gorai.012G150900 Gorai.012G151300 Gorai.012G154300 Gorai.012G154600 Gorai.012G154800 Gorai.012G154900 Gorai.012G157300 Gorai.012G161200 Gorai.012G164000 Gorai.012G164100 Gorai.012G166700 Gorai.012G169500 Gorai.012G172700
Gorai.012G173700 Gorai.012G174200 Gorai.012G175300 Gorai.012G181800 Gorai.012G182000 Gorai.012G184200 Gorai.012G187200 Gorai.013G001800 Gorai.013G002400 Gorai.013G004400 Gorai.013G005900 Gorai.013G010700 Gorai.013G011400 Gorai.013G021300 Gorai.013G022700 Gorai.013G022900 Gorai.013G023000 Gorai.013G023300 Gorai.013G023400 Gorai.013G024000 Gorai.013G025700 Gorai.013G025900 Gorai.013G026000 Gorai.013G027100 Gorai.013G027800
Gorai.013G029000 Gorai.013G033200 Gorai.013G033700 Gorai.013G034700 Gorai.013G036100 Gorai.013G037600 Gorai.013G038500 Gorai.013G040100 Gorai.013G040500 Gorai.013G042500 Gorai.013G043300 Gorai.013G043700 Gorai.013G044500 Gorai.013G046500 Gorai.013G046600 Gorai.013G048400 Gorai.013G048700 Gorai.013G049500 Gorai.013G049700 Gorai.013G053200 Gorai.013G053500 Gorai.013G053800 Gorai.013G057600 Gorai.013G058300 Gorai.013G061600
Gorai.013G067700 Gorai.013G071000 Gorai.013G071300 Gorai.013G071400 Gorai.013G071500 Gorai.013G071700 Gorai.013G072200 Gorai.013G072800 Gorai.013G073400 Gorai.013G078800 Gorai.013G080200 Gorai.013G083500 Gorai.013G085900 Gorai.013G086000 Gorai.013G090100 Gorai.013G091200 Gorai.013G092000 Gorai.013G093600 Gorai.013G093900 Gorai.013G097200 Gorai.013G099200 Gorai.013G099500 Gorai.013G101000 Gorai.013G103300 Gorai.013G107300
Gorai.013G107600 Gorai.013G107700 Gorai.013G109400 Gorai.013G109600 Gorai.013G111100 Gorai.013G113200 Gorai.013G114300 Gorai.013G115700 Gorai.013G117900 Gorai.013G121100 Gorai.013G123800 Gorai.013G124000 Gorai.013G125800 Gorai.013G126100 Gorai.013G127400 Gorai.013G129200 Gorai.013G132000 Gorai.013G132700 Gorai.013G133000 Gorai.013G133200 Gorai.013G134200 Gorai.013G134600 Gorai.013G142500 Gorai.013G143600 Gorai.013G145900
Gorai.013G146100 Gorai.013G147200 Gorai.013G149200 Gorai.013G149500 Gorai.013G150000 Gorai.013G151900 Gorai.013G155600 Gorai.013G157000 Gorai.013G158700 Gorai.013G159000 Gorai.013G159600 Gorai.013G160100 Gorai.013G160400 Gorai.013G160900 Gorai.013G161300 Gorai.013G164700 Gorai.013G165800 Gorai.013G167100 Gorai.013G168200 Gorai.013G172200 Gorai.013G174900 Gorai.013G176500 Gorai.013G179600 Gorai.013G187900 Gorai.013G189600
Gorai.013G192100 Gorai.013G192200 Gorai.013G195700 Gorai.013G197600 Gorai.013G198400 Gorai.013G199200 Gorai.013G199300 Gorai.013G200700 Gorai.013G205400 Gorai.013G205800 Gorai.013G206400 Gorai.013G206800 Gorai.013G206900 Gorai.013G216700 Gorai.013G219400 Gorai.013G219500 Gorai.013G221200 Gorai.013G222700 Gorai.013G222900 Gorai.013G223800 Gorai.013G223900 Gorai.013G225200 Gorai.013G225800 Gorai.013G226400 Gorai.013G227000
Gorai.013G227700 Gorai.013G228200 Gorai.013G228600 Gorai.013G229000 Gorai.013G229400 Gorai.013G230300 Gorai.013G233600 Gorai.013G234200 Gorai.013G234500 Gorai.013G235000 Gorai.013G236000 Gorai.013G238100 Gorai.013G238900 Gorai.013G242300 Gorai.013G246900 Gorai.013G249200 Gorai.013G251400 Gorai.013G252300 Gorai.013G253600 Gorai.013G255600 Gorai.013G256700 Gorai.013G257100 Gorai.013G258700 Gorai.013G259500 Gorai.013G259800
Gorai.013G260300 Gorai.013G260900 Gorai.013G261000 Gorai.013G263100 Gorai.013G264500 Gorai.013G264900 Gorai.013G265800 Gorai.013G265900 Gorai.013G266300 Gorai.013G269000 Gorai.N000500 Gorai.N001500 Gorai.N002200 Gorai.N004100 Gorai.N006500 Gorai.N006900 Gorai.N021800

Regulon: Gorai.008G123200 targets
